Organism: Anoxybacteroides voinovskiense. Proteins placed by automatic annotation (unreviewed entries).

Sub-pathway: L-threonine from L-aspartate
Step 1 of 5: aspartate kinase (EC 2.7.2.4). Genes: GGR02_000922 (A0A840DIM4), GGR02_000456 (A0A840DIV4), GGR02_002867 (A0A840E1L2)
  L-aspartate + ATP = 4-phospho-L-aspartate + ADP [RHEA:23776]
Step 2 of 5: aspartate-semialdehyde dehydrogenase (EC 1.2.1.11). Genes: asd (GGR02_000455, A0A840DT40)
  L-aspartate 4-semialdehyde + phosphate + NADP(+) = 4-phospho-L-aspartate + NADPH + H(+) [RHEA:24284]
Step 3 of 5: homoserine dehydrogenase (EC 1.1.1.3). Genes: GGR02_003272 (A0A840DZM8)
  L-homoserine + NADP(+) = L-aspartate 4-semialdehyde + NADPH + H(+) [RHEA:15761]
Step 4 of 5: homoserine kinase (EC 2.7.1.39). Genes: thrB (GGR02_003270, A0A840E2M6)
  L-homoserine + ATP = O-phospho-L-homoserine + ADP + H(+) [RHEA:13985]
Step 5 of 5: threonine synthase (EC 4.2.3.1). Genes: GGR02_003271 (A0A840DY36)
  O-phospho-L-homoserine + H2O = L-threonine + phosphate [RHEA:10840]

Pathway: L-threonine biosynthesis (amino-acid biosynthesis) in Anoxybacteroides voinovskiense.
